L-histidine degradation into L-glutamate in Thermoflavimicrobium dichotomicum

Class: Amino-acid degradation. Proteins placed by automatic annotation (unreviewed entries).

Sub-pathway: N-formimidoyl-L-glutamate from L-histidine
Step 1 of 3: histidine ammonia-lyase (EC 4.3.1.3). Genes: hutH (SAMN05421852_107122, A0A1I3QF87)
  L-histidine = trans-urocanate + NH4(+) [RHEA:21232]
Step 2 of 3: urocanate hydratase (EC 4.2.1.49). Genes: hutU (SAMN05421852_1275, A0A1I3URC7)
  4-imidazolone-5-propanoate = trans-urocanate + H2O [RHEA:13101]
Step 3 of 3: imidazolonepropionase (EC 3.5.2.7). Genes: hutI (SAMN05421852_1274, A0A1I3UTT6)
  4-imidazolone-5-propanoate + H2O = N-formimidoyl-L-glutamate [RHEA:23660]
